One subsystem of EMBL GEMs Sulfitobacter donghicola DSW 25 KCTC 12864 JCM 14565, a genome-scale metabolic model of Sulfitobacter donghicola DSW 25 KCTC 12864 JCM 14565: 24 reactions and 2 genes.
The model file names no subsystems; reactions are grouped by the subsystem or pathway that their identifiers have in BiGG, VMH, KEGG or MetaCyc, so a group may be only a fragment of its pathway.

1. 3 Hydroxyacyl ACPCoA Transacylase
   (R)-3-Hydroxydecanoyl-[acyl-carrier protein] + Coenzyme A <=> Acyl carrier protein + (R)-Hydroxydecanoyl-CoA  (cytosol)

2. 3 Hydroxyacyl ACPCoA Transacylase
   (R)-3-Hydroxydodecanoyl-[acyl-carrier protein] + Coenzyme A <=> Acyl carrier protein + (R)-3-Hydroxydodecanoyl-CoA  (cytosol)

3. 3 Hydroxyacyl ACPCoA Transacylase
   (R)-3-Hydroxytetradecanoyl-[acyl-carrier protein] + Coenzyme A <=> Acyl carrier protein + (R)-3-hydroxytetradecanoyl-coa  (cytosol)

4. 3 Hydroxyacyl ACPCoA Transacylase
   (R)-3-Hydroxyhexanoyl-[acyl-carrier protein] + Coenzyme A <=> Acyl carrier protein + (R)-Hydroxyhexanoyl-CoA  (cytosol)

5. 3 Hydroxyacyl ACPCoA Transacylase
   (R)-3-Hydroxyoctanoyl-[acyl-carrier protein] + Coenzyme A <=> Acyl carrier protein + (R)-Hydroxyoctanoyl-CoA  (cytosol)

6. PHAPC80
   (R)-Hydroxyoctanoyl-CoA + Medium-chain length Polyhydroxyalkanoate growing. => Coenzyme A + C8:0-Medium-chain length Polyhydroxyalkanoate.  (cytosol)
   Genes: WP_025058083.1

7. DPHAPC80
   Coenzyme A + C8:0-Medium-chain length Polyhydroxyalkanoate. => (R)-Hydroxyoctanoyl-CoA + Medium-chain length Polyhydroxyalkanoate growing.  (cytosol)

8. 3R  3 Hydroxyacyl CoANADP oxidoreductase, EC 1.1.1.36
   3-Oxooctanoyl-CoA + H+ + Nicotinamide adenine dinucleotide phosphate - reduced <=> Nicotinamide adenine dinucleotide phosphate + (R)-Hydroxyoctanoyl-CoA  (cytosol)
   Genes: WP_025057845.1

9. PHAPC100
   (R)-Hydroxydecanoyl-CoA + Medium-chain length Polyhydroxyalkanoate growing. => Coenzyme A + C10:0-Medium-chain length Polyhydroxyalkanoate.  (cytosol)
   Genes: WP_025058083.1

10. DPHAPC100
   Coenzyme A + C10:0-Medium-chain length Polyhydroxyalkanoate. => (R)-Hydroxydecanoyl-CoA + Medium-chain length Polyhydroxyalkanoate growing.  (cytosol)

11. 3R  3 Hydroxyacyl CoANADP oxidoreductase, EC 1.1.1.36
   3-Oxodecanoyl-CoA + H+ + Nicotinamide adenine dinucleotide phosphate - reduced <=> Nicotinamide adenine dinucleotide phosphate + (R)-Hydroxydecanoyl-CoA  (cytosol)
   Genes: WP_025057845.1

12. PHAPC120
   (R)-3-Hydroxydodecanoyl-CoA + Medium-chain length Polyhydroxyalkanoate growing. => Coenzyme A + C12:0-Medium-chain length Polyhydroxyalkanoate.  (cytosol)
   Genes: WP_025058083.1

13. DPHAPC120
   Coenzyme A + C12:0-Medium-chain length Polyhydroxyalkanoate. => (R)-3-Hydroxydodecanoyl-CoA + Medium-chain length Polyhydroxyalkanoate growing.  (cytosol)

14. R  Hydroxyacyl CoANADP oxidoreductase
   3-Oxododecanoyl-CoA + H+ + Nicotinamide adenine dinucleotide phosphate - reduced <=> Nicotinamide adenine dinucleotide phosphate + (R)-3-Hydroxydodecanoyl-CoA  (cytosol)
   Genes: WP_025057845.1

15. PHAPC121
   (R)-Hydroxydodecanoyl-5-en-CoA + Medium-chain length Polyhydroxyalkanoate growing. => Coenzyme A + C12:1-Medium-chain length Polyhydroxyalkanoate.  (cytosol)
   Genes: WP_025058083.1

16. DPHAPC121
   Coenzyme A + C12:1-Medium-chain length Polyhydroxyalkanoate. => (R)-Hydroxydodecanoyl-5-en-CoA + Medium-chain length Polyhydroxyalkanoate growing.  (cytosol)

17. PHAPC140
   (R)-3-hydroxytetradecanoyl-coa + Medium-chain length Polyhydroxyalkanoate growing. => Coenzyme A + C14:0-Medium-chain length Polyhydroxyalkanoate.  (cytosol)
   Genes: WP_025058083.1

18. DPHAPC140
   Coenzyme A + C14:0-Medium-chain length Polyhydroxyalkanoate. => (R)-3-hydroxytetradecanoyl-coa + Medium-chain length Polyhydroxyalkanoate growing.  (cytosol)

19. 3R  3 Hydroxyacyl CoANADP oxidoreductase, EC 1.1.1.36
   3-Oxotetradecanoyl-CoA + H+ + Nicotinamide adenine dinucleotide phosphate - reduced <=> Nicotinamide adenine dinucleotide phosphate + (R)-3-hydroxytetradecanoyl-coa  (cytosol)
   Genes: WP_025057845.1

20. PHAPC141
   (R)-3-hydroxy-cis-myristol-7-eoyl-CoA + Medium-chain length Polyhydroxyalkanoate growing. => Coenzyme A + C14:1-Medium-chain length Polyhydroxyalkanoate.  (cytosol)
   Genes: WP_025058083.1

21. DPHAPC141
   Coenzyme A + C14:1-Medium-chain length Polyhydroxyalkanoate. => (R)-3-hydroxy-cis-myristol-7-eoyl-CoA + Medium-chain length Polyhydroxyalkanoate growing.  (cytosol)

22. PHAPC60
   (R)-Hydroxyhexanoyl-CoA + Medium-chain length Polyhydroxyalkanoate growing. => Coenzyme A + C6:0-Medium-chain length Polyhydroxyalkanoate  (cytosol)
   Genes: WP_025058083.1

23. DPHAPC60
   Coenzyme A + C6:0-Medium-chain length Polyhydroxyalkanoate => (R)-Hydroxyhexanoyl-CoA + Medium-chain length Polyhydroxyalkanoate growing.  (cytosol)

24. 3R  3 Hydroxyacyl CoANADP oxidoreductase, EC 1.1.1.36
   3-Oxohexanoyl-CoA + H+ + Nicotinamide adenine dinucleotide phosphate - reduced <=> Nicotinamide adenine dinucleotide phosphate + (R)-Hydroxyhexanoyl-CoA  (cytosol)
   Genes: WP_025057845.1

Subsystem: PHAs Metabolism